Organism: Aegilops tauschii
Source: MapMan bin assignment (PLAZA 5.0)

Nitrogen assimilation (62):
AET1Gv20769200, AET6Gv20072400, AET6Gv20076500, AET6Gv20077000, AET7Gv20915600, AET3Gv20943100, AET4Gv20844300, AET6Gv20072800, AET6Gv20075500, AET6Gv20821000, AET3Gv20641300, AET6Gv20072500, AET6Gv20041500, AET2Gv20260800, AET2Gv20131900, AET7Gv21098800, AET0Gv20120300, AET1Gv20196700, AET7Gv20228500, AET1Gv20955800, AET6Gv20072700, AET6Gv20076700, AET5Gv20575200, AET7Gv20443200, AET1Gv20534300,
AET6Gv20889700, AET6Gv20066300, AET5Gv20034600, AET6Gv20072600, AET1Gv20074500, AET6Gv20077100, AET6Gv20144700, AET3Gv20498100, AET2Gv20872900, AET6Gv20066400, AET1Gv20534500, AET6Gv20109600, AET7Gv21036700, AET6Gv20072300, AET7Gv20210500, AET6Gv20077200, AET6Gv20885000, AET3Gv20363200, AET7Gv21016900, AET6Gv20914200, AET3Gv20357800, AET7Gv20753100, AET5Gv20254100, AET2Gv20140500, AET6Gv20076800,
AET5Gv20575100, AET0Gv20081800, AET4Gv20601300, AET4Gv20094400, AET5Gv20996600, AET4Gv20189700, AET5Gv20077700, AET6Gv20803600, AET5Gv21003800, AET3Gv20619500, AET6Gv20558100, AET6Gv20895700

Sulfur assimilation (8):
AET2Gv20481900, AET2Gv20052600, AET3Gv20153000, AET4Gv20642600, AET7Gv20636700, AET5Gv20893800, AET2Gv20410800, AET1Gv20776800

Phosphorus assimilation (31):
AET1Gv20932800, AET2Gv20076600, AET2Gv20076700, AET2Gv20223500, AET2Gv20353600, AET3Gv20062900, AET3Gv20233600, AET4Gv20018900, AET4Gv20397800, AET4Gv20458000, AET4Gv20752300, AET4Gv20752400, AET4Gv20752600, AET4Gv20752800, AET4Gv20783400, AET5Gv20868500, AET5Gv21032200, AET5Gv21066900, AET5Gv21130800, AET5Gv21143500, AET5Gv21143700, AET6Gv20603200, AET6Gv20931300, AET6Gv20932200, AET7Gv20166700,
AET7Gv20167800, AET7Gv20564300, AET7Gv20571800, AET7Gv20922700, AET7Gv21018400, AET7Gv21100300

Metal homeostasis (80):
AET0Gv20102900, AET0Gv20142400, AET1Gv20345600, AET1Gv20522500, AET1Gv20619300, AET1Gv20675700, AET1Gv20724100, AET1Gv20902300, AET2Gv20082500, AET2Gv20155400, AET2Gv20187500, AET2Gv20327100, AET2Gv20418200, AET2Gv20458400, AET2Gv20637100, AET2Gv20645000, AET2Gv20645100, AET2Gv20672800, AET2Gv20711100, AET2Gv20740000, AET2Gv20842600, AET2Gv20843900, AET2Gv20867900, AET2Gv20883700, AET2Gv20945000,
AET2Gv21069200, AET2Gv21135500, AET2Gv21215600, AET3Gv20055500, AET3Gv20173800, AET3Gv20635000, AET3Gv20718000, AET3Gv20787600, AET3Gv21141900, AET3Gv21142300, AET4Gv20031600, AET4Gv20032100, AET4Gv20032300, AET4Gv20118400, AET4Gv20282500, AET4Gv20348900, AET4Gv20483300, AET4Gv20590900, AET4Gv20610500, AET4Gv20738900, AET4Gv20771800, AET4Gv20870100, AET4Gv20870300, AET5Gv20040600, AET5Gv20349300,
AET5Gv20497800, AET5Gv20516900, AET5Gv21153100, AET6Gv20078000, AET6Gv20078300, AET6Gv20109300, AET6Gv20110000, AET6Gv20111900, AET6Gv20296400, AET6Gv20403200, AET6Gv20404200, AET6Gv20438900, AET6Gv20524300, AET6Gv20610100, AET6Gv20610400, AET6Gv20627900, AET6Gv20628100, AET6Gv20628200, AET6Gv20652200, AET6Gv20942400, AET6Gv20967500, AET7Gv20414400, AET7Gv20853900, AET7Gv20905800, AET7Gv21018100,
AET7Gv21018200, AET7Gv21019000, AET7Gv21058300, AET7Gv21281500, AET7Gv21345300

MapMan bin: Nutrient uptake
Identifier: 25
Child terms with annotated genes: Nutrient uptake > nitrogen assimilation (62); Nutrient uptake > sulfur assimilation (8); Nutrient uptake > phosphorus assimilation (31); Nutrient uptake > metal homeostasis (80)
